UDP-N-acetyl-alpha-D-glucosamine biosynthesis in Neophocaena asiaeorientalis asiaeorientalis

Class: Nucleotide-sugar biosynthesis. Proteins placed by automatic annotation (unreviewed entries).

Sub-pathway: N-acetyl-alpha-D-glucosamine 1-phosphate from alpha-D-glucosamine 6-phosphate (route I)
Step 1 of 2: glucosamine-phosphate N-acetyltransferase (EC 2.3.1.4). Genes: GNPNAT1 (A0A341AIW4)
  D-glucosamine 6-phosphate + acetyl-CoA = N-acetyl-D-glucosamine 6-phosphate + CoA + H(+) [RHEA:10292]
Step 2 of 2: phosphoacetylglucosamine mutase (EC 5.4.2.3). Genes: PGM3 (A0A341CEM3)
  N-acetyl-alpha-D-glucosamine 1-phosphate = N-acetyl-D-glucosamine 6-phosphate [RHEA:23804]

Sub-pathway: alpha-D-glucosamine 6-phosphate from D-fructose 6-phosphate
Step 1 of 1: glucosamine-6-phosphate deaminase (EC 3.5.99.6). Genes: GNPDA2 (A0A341AA32), GNPDA1 (A0A341BZM0)
  alpha-D-glucosamine 6-phosphate + H2O = beta-D-fructose 6-phosphate + NH4(+) [RHEA:12172]
Step 1 of 1: glutamine--fructose-6-phosphate transaminase (isomerizing) (EC 2.6.1.16). Genes: GFPT1 (A0A341ATV1), GFPT2 (A0A341D2F4)
  D-fructose 6-phosphate + L-glutamine = D-glucosamine 6-phosphate + L-glutamate [RHEA:13237]
